EMBL GEMs Methylomonas methanica MC09, a genome-scale metabolic model of Methylomonas methanica MC09: subsystems with one or two reactions
The model file names no subsystems; reactions are grouped by the subsystem or pathway that their identifiers have in BiGG, VMH, KEGG or MetaCyc, so a group may be only a fragment of its pathway.

Urea cycle and metabolism of amino groups
- 4-Aminobutanal + H2O + NADP+ → 4-Aminobutanoate + 2 H+ + NADPH in the cytosol. 4-Aminobutyraldehyde:NAD+ oxidoreductase (EC 1.2.1.3), no gene assigned.

Aminosugars metabolism
- N-Acetyl-D-glucosamine 6-phosphate ⇌ N-Acetyl-D-glucosamine 1-phosphate in the cytosol. Phosphoacetylglucosamine mutase (EC 5.4.2.3), no gene assigned.

Purine synthesis
- Adenosine + GTP → AMP + GDP + H+ in the cytosol. Adenosine kinase, encoded by WP_013818506.1.
- Adenosine + DGTP → AMP + DGDP + H+ in the cytosol. Adenosine kinase, encoded by WP_013818506.1.

Coenzymes and prosthetic groups
- 5-amino-1-(5-phospho-D-ribosyl)imidazole + H2O → 4-Amino-5-hydroxymethyl-2-methylpyrimidine + Glycolaldehyde + 0.5 O2 + Phosphate in the cytosol. 4 amino 5 hydroxymethyl 2 methylpyrimidine synthetase, encoded by WP_013819938.1.

IMP Biosynthesis
- 5-amino-1-(5-phospho-D-ribosyl)imidazole + CO2 ⇌ 5-amino-1-(5-phospho-D-ribosyl)imidazole-4-carboxylate + H+ in the cytosol. Phosphoribosylaminoimidazole carboxylase (EC 4.1.1.21), encoded by WP_013818998.1 and WP_013818999.1.

TCA cycle
- NAD+ + Dihydrolipoamide → H+ + NADH + Lipoamide in the cytosol. Pyruvate dehydrogenase (dihydrolipoamide dehydrogenase) reversible (EC 1.8.1.4), no gene assigned.
- 2-Oxoglutarate + H+ + Lipoamide ⇌ CO2 + S Succinyldihydrolipoamide in the cytosol. Oxoglutarate dehydrogenase (lipoamide) (EC 1.2.4.2), encoded by WP_013818567.1.

Stickland Reaction
- 2-Oxoglutarate + D-Alanine ⇌ D-Glutamate + Pyruvate in the cytosol. D-alanine transaminase (EC 2.6.1.21), encoded by WP_013818212.1.

Redox Metabolism
- Formaldehyde + H2O + NAD+ → Formate + 2 H+ + NADH in the cytosol. Aldehyde dehydrogenase  formaldehyde  NAD (EC 1.2.1.46), encoded by WP_013818190.1.

Sulfur metabolism
- Adenosine 5'-phosphosulfate + Reduced thioredoxin → AMP + 2 H+ + Sulfite + Oxidized thioredoxin in the cytosol. Adenosine 5'-phosphosulfate reductase; (EC 1.8.4.10), encoded by WP_013819789.1.
- 5 H+ + 3 NADPH + Sulfite → 3 H2O + Hydrogen sulfide + 3 NADP+ in the cytosol. Sulfite reductase (NADPH2) (EC 1.8.1.2), encoded by WP_013816999.1 and WP_013819486.1.

Aromatic Compound degradation
- CoA + 4 H+ + O-Succinylbenzoyl-CoA ⇌ Succinyl-CoA + Benzoyl-CoA in the cytosol. Benzoylsuccinyl-CoA thiolase, no gene assigned.
- 4 H+ + Succinyl-CoA + Benzoate ⇌ Succinate + Benzoyl-CoA in the cytosol. Succinyl:benzoate CoA transferase, no gene assigned.

Cellulose Metabolism
- Phosphate + Cellobiose ⇌ D-Glucose 1-phosphate + D-Glucose in the cytosol. Cellobiose phosphorylase (EC 2.4.1.20), encoded by WP_013818870.1.

Membrane bioenergetics
- 4 H+ [cytosol] + 0.5 O2 [cytosol] + Menaquinol 7 [cytosol] → H2O [cytosol] + 4 H+ [extracellular space] + Menaquinone 7 [cytosol]. Menauinol oxidase  72 protons, no gene assigned.
- H+ + NADH + Menaquinone 7 → NAD+ + Menaquinol 7 in the cytosol. NADH dehydrogenase  Menaquinone 7  no proton, encoded by WP_013819057.1.

Purine metabolism
- ATP + Deoxyadenosine → ADP + DAMP + H+ in the cytosol. Deoxyadenosine kinase (EC 2.7.1.76), no gene assigned.
- ATP + Deoxyguanosine → ADP + DGMP + H+ in the cytosol. Deoxyguanosine kinase (EC 2.7.1.113, 2.7.1.145, 2.7.1.74), no gene assigned.

Other Amino Acid Metabolism
- D-Alanine + H2O + O2 → Hydrogen peroxide + Ammonium + Pyruvate in the cytosol. D amino acid oxidase (EC 1.4.3.3), encoded by WP_013819223.1.
- L-Alanine + Reduced glutathione → Cys-Gly + 5 L Glutamyl L alanine in the cytosol. G glutamyltransferase (EC 2.3.2.2), no gene assigned.

Riboflavin metabolism
- GTP + 3 H2O → Formate + 2 H+ + Diphosphate + 2 5 Diamino 6 hydroxy 4 5 phosphoribosylamino pyrimidine in the cytosol. GTP cyclohydrolase II, encoded by WP_013817336.1 or WP_013821071.1.
- H+ + H2O + 2 5 Diamino 6 hydroxy 4 5 phosphoribosylamino pyrimidine → 5-Amino-6-(5'-phosphoribosylamino)uracil + Ammonium in the cytosol. Diaminohydroxyphosphoribosylaminopyrimidine deaminase, no gene assigned.

Pyrimidine catabolism
- 5,6-dihydrouracil + NADP+ ⇌ H+ + NADPH + Uracil in the cytosol. Dihydrouracil dehydrogenase (NADP) (EC 1.3.1.2), encoded by WP_013819941.1.

Methane metabolism
- Formate + NAD+ → CO2 + NADH in the cytosol. Formate dehydrogenase (EC 1.2.1.2), encoded by WP_013817937.1 and WP_013817939.1 and WP_013817940.1 and WP_013817941.1.

One carbon pool by folate
- 5,6,7,8-Tetrahydrofolate + S Aminomethyldihydrolipoylprotein → 5,10-Methylenetetrahydrofolate + Ammonium + Dihydrolipolprotein in the cytosol. Glycine cleavage complex (EC 2.1.2.10), no gene assigned.

Membrane Metabolism
- 5 L Glutamyl L alanine → L-Alanine + 5-Oxoproline in the cytosol. GGLUCT2, no gene assigned.

Glyoxylate Metabolism
- 2 Glyoxylate + H+ → 2-Hydroxy-3-oxopropanoate + CO2 in the cytosol. Glyoxalate carboligase (EC 4.1.1.47), no gene assigned.

Glyoxylate and dicarboxylate metabolism
- Glycolate + O2 → Glyoxylate + Hydrogen peroxide in the cytosol. Glycolate oxidase (EC 1.1.3.15), encoded by WP_013818391.1.
- Glycine + H2O + O2 → Glyoxylate + Hydrogen peroxide + Ammonium in the cytosol. Glycine oxidase (EC 1.4.3.19, 1.4.3.3), encoded by WP_013819223.1.

Glutathione metabolism
- 2 Reduced glutathione + Hydrogen peroxide → Oxidized glutathione + 2 H2O in the cytosol. Glutathione peridoxase (EC 1.11.1.9), encoded by WP_013818162.1.
- ATP + 2 H2O + 5-Oxoproline → ADP + L-Glutamate + H+ + Phosphate in the cytosol. 5-Oxoproline amidohydrolase (ATP-hydrolysing) (ir) (EC 3.5.2.9), encoded by WP_013819093.1.

Butanoate metabolism
- CO2 + H2O ⇌ H+ + Bicarbonate in the cytosol. HCO3 equilibration reaction (EC 4.2.1.1), encoded by WP_013817236.1 or WP_013819841.1 or WP_041364950.1 (can also be spontaneous).

Citrate cycle (TCA cycle)
- Isocitrate + NAD+ ⇌ 2-Oxoglutarate + CO2 + NADH in the cytosol. Isocitrate dehydrogenase (NAD) (EC 1.1.1.41), encoded by WP_013819177.1.

Anaplerotic Pathway
- Menaquinol 8 + 2 Pyruvate + Dihydrolipoyl carrier protein LarG ⇌ 2 D-Lactate + Menaquinone 8 + Lipoyl carrier protein LarG in the cytosol. Lactate dehydrogenase, no gene assigned.

Starch and sucrose metabolism
- H2O + Maltose → 2 D-Glucose in the cytosol. Alpha glucosidase (EC 3.2.1.20), encoded by WP_013818197.1.

Nucleotide Metabolism
- H+ + H2O + 5-Methylcytosine ⇌ Ammonium + Thymine in the cytosol. 5-Methylcytosine aminohydrolase (EC 3.5.4.1), encoded by WP_013820860.1.

Polyprenyl Metabolism
- 2-C-methyl-D-erythritol 2,4-cyclodiphosphate + H+ → 1-hydroxy-2-methyl-2-(E)-butenyl 4-diphosphate + H2O in the cytosol. 2C-methyl-D-erythritol 2,4 cyclodiphosphate dehydratase, encoded by WP_013819254.1.

Wood Ljungadhl Pathway
- H+ + 5,10-Methylenetetrahydrofolate + 2 NADH + Ferredoxin (oxidized form 4:2) ⇌ 5-Methyltetrahydrofolate + 2 NAD+ + Ferredoxin (reduced form 4:2) in the cytosol. 5,10-methylenetetrahydrofolate reductase (Ferredoxin) Electron bifurcating, no gene assigned.

Other
- H+ + Ammonia ⇌ Ammonium in the cytosol. Ammomnium proton dissociation, spontaneous (no gene).

Biomass and maintenance functions
- ATP + H2O → ADP + H+ + Phosphate in the cytosol. Nucleoside-triphosphatase (ATP) (EC 3.6.4.9), encoded by WP_013817354.1 or WP_013817640.1 or WP_013819898.1 or WP_049794695.1.
- ATP + H2O → ADP + H+ + Phosphate in the cytosol. ATP maintenance requirement (EC 3.6.1.15, 3.6.1.3, 3.6.1.5), spontaneous (no gene).

Nitrite metabolism
- Nitrate + Reduced thioredoxin → H2O + Nitrite + Oxidized thioredoxin in the cytosol. NTRARz, encoded by WP_013820905.1.

Gluconeogenesis
- H+ + Pyruvate + Lipoamide → CO2 + S-Acetyldihydrolipoamide in the cytosol. Pyruvate dehydrogenase (lipoamide) (EC 1.2.4.1), encoded by WP_013821006.1.
- CoA + S-Acetyldihydrolipoamide ⇌ Acetyl-CoA + Dihydrolipoamide in the cytosol. Pyruvate dehydrogenase (dihydrolipoamide) reversible (EC 2.3.1.12), encoded by WP_013821007.1.

Respiration
- ATP + Diphosphate → ADP + Inorganic triphosphate in the cytosol. Polyphosphate kinase, encoded by WP_013818332.1 or WP_013819024.1.
- ATP + Phosphate → ADP + Diphosphate in the cytosol. Polyphosphate kinase, encoded by WP_013818332.1.

Starch metabolism
- 399 H2O + Pullulan (n=1200 repeat units, alpha-1,4 and alph-1,6 bounds) → 400 Maltotriose in the extracellular space. Pullulane hydrolysis by alpha-1,6 pullulanase and ?, encoded by WP_041366038.1.

Nucleotides
- ATP + H+ + Sulfate → Adenosine 5'-phosphosulfate + Diphosphate in the cytosol. Sulfate adenylyltransferase (EC 2.7.7.4), encoded by WP_013817234.1 and WP_013817235.1.

Fructose and mannose metabolism
- NAD+ + D-Sorbitol → D-Fructose + H+ + NADH in the cytosol. D sorbitol dehydrogenase  D fructose producing (EC 1.1.1.15), encoded by WP_013819773.1.

Secondary transporters
- H+ [extracellular space] + D-Sorbitol [extracellular space] → H+ [cytosol] + D-Sorbitol [cytosol]. D sorbitol transport in via proton symport, no gene assigned.

Glycogen and sucrose metabolism
- D-Fructose 6-phosphate + UDPglucose → H+ + Sucrose 6-phosphate + UDP in the cytosol. Sucrose phosphate synthase (EC 2.4.1.14), encoded by WP_013817306.1.
- H2O + Sucrose 6-phosphate → Phosphate + Sucrose in the cytosol. Sucrose-phosphate phosphatase (EC 3.1.3.24), encoded by WP_013817307.1.

Alanine, aspartate and glutamate metabolism
- Pyruvate + L-Serine ⇌ L-Alanine + Hydroxypyruvate in the cytosol. Serine-pyruvate aminotransferase (EC 2.6.1.51), encoded by WP_013819317.1.

FUM transport
- Succinate [cytosol] + Fumarate [extracellular space] ⇌ Fumarate [cytosol] + Succinate [extracellular space]. Succinate:fumarate antiporter, no gene assigned.

Phosphate and sulfur
- 4 H+ + 3 NADPH + Sulfite → 3 H2O + Hydrogen sulfide + 3 NADP+ in the cytosol. Sulfite reductase  NADPH2 (EC 1.8.1.2), encoded by WP_013818301.1.

Lipopolysaccharide biosynthesis
- DTDP-L-rhamnose + NADP+ ⇌ DTDP-4-dehydro-6-deoxy-L-mannose + H+ + NADPH in the cytosol. DTDP-4-dehydrorhamnose reductase (EC 1.1.1.133), no gene assigned.

Cofactor and Prosthetic Group Metabolism
- Hydrogen peroxide + Reduced thioredoxin → 2 H2O + Oxidized thioredoxin in the cytosol. Hydrogen peroxide reductase (thioredoxin) (EC 1.11.1.16), encoded by WP_013818740.1 and WP_013820898.1.

Tryptophan metabolism
- 2-Oxoglutarate + L-Tryptophan ⇌ L-Glutamate + Indolepyruvate in the cytosol. Tryptophan transaminase (EC 2.6.1.27), encoded by WP_013818750.1 or WP_013820451.1.

Aminosugar metabolism
- H2O + UDP-N-acetyl-D-glucosamine → N-Acetyl-D-mannosamine + H+ + UDP in the cytosol. UDP-N-acetyl-D-glucosamine 2-epimerase (Hydrolysis) (EC 5.1.3.7), encoded by WP_013820227.1.

UREA CYCLE
- 2 H+ + H2O + Urea → CO2 + 2 Ammonium in the cytosol. Urease (EC 3.5.1.5), encoded by (WP_013819164.1 and WP_013819166.1 and WP_013819167.1) or (WP_013819163.1 and WP_013819164.1 and WP_013819166.1 and WP_013819167.1 and WP_013819170.1 and WP_013819171.1 and WP_013819172.1).

Transport, ABC system
- ATP [cytosol] + H2O [cytosol] + Urea [periplasm] → ADP [cytosol] + H+ [cytosol] + Phosphate [cytosol] + Urea [cytosol]. Urea transport via ABC system (periplasm), encoded by WP_013819157.1 and WP_013819158.1 and WP_013819159.1 and WP_013819160.1 and WP_013819161.1.